L-tryptophan degradation via kynurenine pathway in Nitrococcus mobilis Nb-231

Class: Amino-acid degradation. Proteins placed by automatic annotation (unreviewed entries).

Sub-pathway: L-kynurenine from L-tryptophan
Step 1 of 2: tryptophan 2,3-dioxygenase (EC 1.13.11.11). Genes: kynA (NB231_14061, A4BV38)
  L-tryptophan + O2 = N-formyl-L-kynurenine [RHEA:24536]
